Glycine, serine and threonine metabolism in Zooshikella ganghwensis DSM 15267
Subsystem of EMBL GEMs Zooshikella ganghwensis DSM 15267, a genome-scale metabolic model of Zooshikella ganghwensis DSM 15267. It holds 3 reactions and 4 genes.
The model file names no subsystems; reactions are grouped by the subsystem or pathway that their identifiers have in BiGG, VMH, KEGG or MetaCyc, so a group may be only a fragment of its pathway.

1. Betaine-aldehyde dehydrogenase (BETALDHx), EC 1.2.1.8
   Betaine aldehyde + H2O + NAD+ -> Glycine betaine + 2 H+ + NADH  (cytosol)
   Genes: WP_027706578.1 or WP_038292042.1

2. L-cysteine (CYS), EC 4.2.1.22
   Hydrogen sulfide + L-Serine -> L-Cysteine + H2O  (cytosol)
   Genes: WP_051311460.1

3. SER AL (SER_AL), EC 4.3.1.19
   L-Serine -> H+ + Pyruvate + Ammonia  (cytosol)
   Genes: WP_027707460.1

Genes: WP_027706578.1, WP_038292042.1, WP_051311460.1, WP_027707460.1